# Taurine and hypotaurine metabolism - Caulobacter segnis
KEGG pathway cse00430
Organism: Caulobacter segnis (Prokaryotes > Bacteria > Alphaproteobacteria > Caulobacter)
Derived from the reference map by orthology, which does not show that the pathway is active here.
Class: Metabolism > Metabolism of other amino acids

Reactions:
  L-Glutamate => 2-Oxoglutarate. L-Glutamate + NAD+ + H2O <=> 2-Oxoglutarate + Ammonia + NADH + H+ (R00243, EC 1.4.1.2). Catalysed by glutamate dehydrogenase: Cseg_0084.
  Taurine => 5-L-Glutamyl-taurine. (5-L-Glutamyl)-peptide + Taurine <=> Peptide + 5-L-Glutamyl-taurine (R01687, EC 2.3.2.2). Catalysed by gamma-glutamyltranspeptidase / glutathione hydrolase: Cseg_0411.
  L-Alanine <=> Pyruvate. L-Alanine + NAD+ + H2O <=> Pyruvate + Ammonia + NADH + H+ (R00396, EC 1.4.1.1). Catalysed by alanine dehydrogenase: Cseg_4059.
